beta-Lactam resistance - Parapusillimonas sp. JC17
KEGG pathway pajc01501
Organism: Parapusillimonas sp. JC17 (Prokaryotes > Bacteria > Betaproteobacteria > Parapusillimonas)
Genes are placed on KEGG's reference pathway by orthology. The organism may not use every step.
Only part of this genome's gene assignments is listed here.
Class: Human Diseases > Drug resistance: antimicrobial

[Interactions and regulation (reference wiring, genes placed by orthology)]
- ampC inhibits beta-Lactam antibiotics.

[Genes]
- ampC (ACSBPU_10925): beta-lactamase class C [K01467; EC 3.5.2.6]
